Wybutosine-tRNA(Phe) biosynthesis in Tuber melanosporum Mel28

Class: tRNA modification. Proteins placed by automatic annotation (unreviewed entries).

Member: tRNA(Phe) {7-[3-amino-3-(methoxycarbonyl)propyl]wyosine(37)-N}-methoxycarbonyltransferase (EC 2.3.1.231); tRNA(Phe) [7-(3-amino-3-carboxypropyl)wyosine(37)-O]-methyltransferase (EC 2.1.1.290). Genes: GSTUM_00001406001 (D5GEV2)
  7-[(3S)-(3-amino-3-methoxycarbonyl)propyl]wyosine(37) in tRNA(Phe) + S-adenosyl-L-methionine + CO2 = wybutosine(37) in tRNA(Phe) + S-adenosyl-L-homocysteine + 2 H(+) [RHEA:37119]
  7-[(3S)-3-amino-3-carboxypropyl]wyosine(37) in tRNA(Phe) + S-adenosyl-L-methionine = 7-[(3S)-(3-amino-3-methoxycarbonyl)propyl]wyosine(37) in tRNA(Phe) + S-adenosyl-L-homocysteine [RHEA:36903]
